Tetrahydrofolate interconversion in Magnetospirillum molischianum DSM 120

Class: One-carbon metabolism. Proteins placed by automatic annotation (unreviewed entries).

Member: glycine hydroxymethyltransferase (EC 2.1.2.1); D-alanine 2-hydroxymethyltransferase (EC 2.1.2.7). Genes: glyA (PHAMO_200014, H8FPZ1), glyA (PHAMO_340007, H8FUU6)
  (6R)-5,10-methylene-5,6,7,8-tetrahydrofolate + glycine + H2O = (6S)-5,6,7,8-tetrahydrofolate + L-serine [RHEA:15481]
  (6R)-5,10-methylene-5,6,7,8-tetrahydrofolate + D-alanine + H2O = 2-methylserine + (6S)-5,6,7,8-tetrahydrofolate [RHEA:10064]
Member: methylenetetrahydrofolate reductase (NADH) (EC 1.5.1.54); methylenetetrahydrofolate reductase [NAD(P)H] (EC 1.5.1.20). Genes: metF (PHAMO_270128, H8FSE9)
  (6S)-5-methyl-5,6,7,8-tetrahydrofolate + NAD(+) = (6R)-5,10-methylene-5,6,7,8-tetrahydrofolate + NADH + H(+) [RHEA:19821]
Member: methenyltetrahydrofolate cyclohydrolase (EC 3.5.4.9); methylenetetrahydrofolate dehydrogenase (NADP(+)) (EC 1.5.1.5). Genes: folD (PHAMO_30083, H8FU89)
  (6R)-5,10-methenyltetrahydrofolate + H2O = (6R)-10-formyltetrahydrofolate + H(+) [RHEA:23700]
  (6R)-5,10-methylene-5,6,7,8-tetrahydrofolate + NADP(+) = (6R)-5,10-methenyltetrahydrofolate + NADPH [RHEA:22812]
